Organism: Schizosaccharomyces pombe

Inferred computationally, by protein orthology, from the curated human pathway; names of forms and residue numbers follow that pathway's proteins.

Steps in order:

Step 1. ODC dimerizes
2 PXLP-K69-ODC1 (spe1) => PXLP-K69-ODC1 dimer
Compartment: cytosol
Catalysed by: PXLP-K69-ODC1 (spe1), ornithine decarboxylase activator activity
Inhibitors (-): ODC:OAZ complex
Where:
  PXLP-K69-ODC1 (spe1): with N6-pyridoxal phosphate-L-lysine at 69
  PXLP-K69-ODC1 dimer = complex of 2 PXLP-K69-ODC1 (spe1)
  ODC:OAZ complex = complex of spa1, PXLP-K69-ODC1 (spe1)
PMID: 10623504
Followed by: step 2

Step 2. ornithine => putrescine + CO2
H+ + L-Orn => Putrescine + CO2
Compartment: cytosol
Catalysed by: PXLP-K69-ODC1 dimer, ornithine decarboxylase activity (EC 4.1.1.17)
Where:
  L-Orn = L-ornithinium(1+)
  Putrescine = 1,4-butanediammonium
PMID: 17407445, 10623504
Followed by: step 4

Step 3. S-Adenosyl methionine <=> Decarboxylated-Adenosyl methionine + CO2
H+ + SAM => CO2 + SAM
Compartment: cytosol
Catalysed by: spe2, adenosylmethionine decarboxylase activity (EC 4.1.1.50)
Where:
  SAM = S-adenosyl-L-methionine zwitterion
PMID: 10029540, 11583147
Follows, from another pathway: MAT1A multimers transfer Ado from ATP to L-Met
Followed by: step 4

Step 4. Putrescine + dc-Adenosyl methionine => Spermidine + 5'-methylthioadenosine
Putrescine + SAM => H+ + MTAD + SPM
Compartment: cytosol
Catalysed by: SRM (SPBC12C2.07c), spermidine synthase activity (EC 2.5.1.16)
Where:
  MTAD = 5'-S-methyl-5'-thioadenosine
  SPM = spermidine(3+)
PMID: 17585781, 2069720
Follows, from another pathway: agmatine + H2O => urea + putrescine
Leads on, in another pathway, to: Spermidine => N-acetylated spermidine; MTA is cleaved and phosphorylated

Participating genes (sub-pathways included) (38): SPAC13C5.01c, SPAC31A2.04c, SPAC6G10.04c, SPBC12C2.07c, SPBC577.10, SPBC646.16, SPBC8E4.03, ats1, let1, mts2, pam1, pre10, pre3, pre6, pre8, pts1, pup1, pup2, pup3, rpn1, rpn11, rpn12, rpn1301, rpn2, rpn3, rpn501, rpn502, rpn6, rpn7, rpn8, rpn9, rpt1, rpt3, rpt4, spa1, spe1, spe2, tbp1

Name of the pathway: Metabolism of polyamines
Reactome R-SPO-351202; GO: polyamine metabolic process (GO:0006595)

Parent pathway: Amino acid and derivative metabolism
Sub-pathways:
- Interconversion of polyamines
- Agmatine biosynthesis
- Regulation of ornithine decarboxylase (ODC)

PMID: 12686127, 15784477, 11564948